Protein biosynthesis > mRNA quality control > Exon Junction complex (EJC) > core components > component Magoh
Calamus simplicifolius, MapMan bin assignment (PLAZA 5.0)

Identifier: 17.3.1.1.2
Parent bin: Protein biosynthesis > mRNA quality control > Exon Junction complex (EJC) > core components

Genes assigned to this bin (2):
- CALSI_Maker00003219
- CALSI_Maker00049968
